Organism: Rattus norvegicus (translated from human by orthology)

Regulation collected from pathway and interaction resources:
A0A0G2JSI8 regulates transcription of [this gene product] [HTRIdb; PMID 20610535]
Foxp3 regulates transcription of [this gene product] [HTRIdb; PMID 20554955]
Binding partners, no direction known: A6H9C0 [HINT, IntAct; PMID 26496610, 33961781, 37267906]

Target: Ferry3
Identifier: D4A770
Protein name: FERRY endosomal RAB5 effector complex subunit 3